A KEGG organism pathway
Organism: Kutzneria albida (Prokaryotes > Bacteria > Actinomycetota > Kutzneria)
Derived from the reference map by orthology, which does not show that the pathway is active here.

## Reaction sequence 1 (genes listed for only part of it)
1) Palmitoyl-CoA => trans-Hexadec-2-enoyl-CoA. Palmitoyl-CoA + FAD <=> trans-Hexadec-2-enoyl-CoA + FADH2 (R01279, EC 1.3.8.7, 1.3.8.8). Catalysed by acyl-CoA dehydrogenase: KALB_2680, KALB_4402, KALB_3222, KALB_6223, KALB_6224, KALB_5885, KALB_5116, KALB_3437, KALB_6789; long-chain-acyl-CoA dehydrogenase: KALB_6958.
2) trans-Hexadec-2-enoyl-CoA <=> (S)-3-Hydroxyhexadecanoyl-CoA. (S)-3-Hydroxyhexadecanoyl-CoA <=> trans-Hexadec-2-enoyl-CoA + H2O (R04738, EC 4.2.1.17). Catalysed by enoyl-CoA hydratase: KALB_3289, KALB_8280, KALB_7491; 3-hydroxyacyl-CoA dehydrogenase / enoyl-CoA hydratase / 3-hydroxybutyryl-CoA epimerase: KALB_7733.
3) (S)-3-Hydroxyhexadecanoyl-CoA <=> 3-Oxopalmitoyl-CoA. (S)-3-Hydroxyhexadecanoyl-CoA + NAD+ <=> 3-Oxopalmitoyl-CoA + NADH + H+ (R04737, EC 1.1.1.35). Catalysed by 3-hydroxyacyl-CoA dehydrogenase / enoyl-CoA hydratase / 3-hydroxybutyryl-CoA epimerase: KALB_7733.
4) 3-Oxopalmitoyl-CoA <=> Tetradecanoyl-CoA + Acetyl-CoA. Tetradecanoyl-CoA + Acetyl-CoA <=> CoA + 3-Oxopalmitoyl-CoA (R03991, EC 2.3.1.16). Catalysed by acetyl-CoA acyltransferase: KALB_6813, KALB_2159.
5) Tetradecanoyl-CoA => trans-Tetradec-2-enoyl-CoA. Tetradecanoyl-CoA + FAD <=> trans-Tetradec-2-enoyl-CoA + FADH2 (R03990, EC 1.3.8.7, 1.3.8.8). Catalysed by acyl-CoA dehydrogenase: KALB_2680, KALB_4402, KALB_3222, KALB_6223, KALB_6224, KALB_5885, KALB_5116, KALB_3437, KALB_6789; long-chain-acyl-CoA dehydrogenase: KALB_6958.
6) trans-Tetradec-2-enoyl-CoA <=> (S)-3-Hydroxytetradecanoyl-CoA. (S)-3-Hydroxytetradecanoyl-CoA <=> trans-Tetradec-2-enoyl-CoA + H2O (R04740, EC 4.2.1.17). Catalysed by enoyl-CoA hydratase: KALB_3289, KALB_8280, KALB_7491; 3-hydroxyacyl-CoA dehydrogenase / enoyl-CoA hydratase / 3-hydroxybutyryl-CoA epimerase: KALB_7733.
7) (S)-3-Hydroxytetradecanoyl-CoA <=> 3-Oxotetradecanoyl-CoA. (S)-3-Hydroxytetradecanoyl-CoA + NAD+ <=> 3-Oxotetradecanoyl-CoA + NADH (R04739, EC 1.1.1.35). Catalysed by 3-hydroxyacyl-CoA dehydrogenase / enoyl-CoA hydratase / 3-hydroxybutyryl-CoA epimerase: KALB_7733.
8) 3-Oxotetradecanoyl-CoA <=> Lauroyl-CoA + Acetyl-CoA. Lauroyl-CoA + Acetyl-CoA <=> CoA + 3-Oxotetradecanoyl-CoA (R03858, EC 2.3.1.16). Catalysed by acetyl-CoA acyltransferase: KALB_6813, KALB_2159.
9) Lauroyl-CoA => 2-trans-Dodecenoyl-CoA. Lauroyl-CoA + FAD <=> 2-trans-Dodecenoyl-CoA + FADH2 (R03857, EC 1.3.8.7, 1.3.8.8). Catalysed by acyl-CoA dehydrogenase: KALB_2680, KALB_4402, KALB_3222, KALB_6223, KALB_6224, KALB_5885, KALB_5116, KALB_3437, KALB_6789; long-chain-acyl-CoA dehydrogenase: KALB_6958.
10) 2-trans-Dodecenoyl-CoA <=> (S)-3-Hydroxydodecanoyl-CoA. (S)-3-Hydroxydodecanoyl-CoA <=> 2-trans-Dodecenoyl-CoA + H2O (R04170, EC 4.2.1.17). Catalysed by enoyl-CoA hydratase: KALB_3289, KALB_8280, KALB_7491; 3-hydroxyacyl-CoA dehydrogenase / enoyl-CoA hydratase / 3-hydroxybutyryl-CoA epimerase: KALB_7733.
11) (S)-3-Hydroxydodecanoyl-CoA <=> 3-Oxododecanoyl-CoA. (S)-3-Hydroxydodecanoyl-CoA + NAD+ <=> 3-Oxododecanoyl-CoA + NADH + H+ (R04741, EC 1.1.1.35). Catalysed by 3-hydroxyacyl-CoA dehydrogenase / enoyl-CoA hydratase / 3-hydroxybutyryl-CoA epimerase: KALB_7733.
12) 3-Oxododecanoyl-CoA <=> Decanoyl-CoA + Acetyl-CoA. Decanoyl-CoA + Acetyl-CoA <=> CoA + 3-Oxododecanoyl-CoA (R04742, EC 2.3.1.16). Catalysed by acetyl-CoA acyltransferase: KALB_6813, KALB_2159.
13) Decanoyl-CoA => trans-Dec-2-enoyl-CoA. Decanoyl-CoA + FAD <=> trans-Dec-2-enoyl-CoA + FADH2 (R04754, EC 1.3.8.7, 1.3.8.8). Catalysed by acyl-CoA dehydrogenase: KALB_2680, KALB_4402, KALB_3222, KALB_6223, KALB_6224, KALB_5885, KALB_5116, KALB_3437, KALB_6789; long-chain-acyl-CoA dehydrogenase: KALB_6958.
14) trans-Dec-2-enoyl-CoA <=> (S)-Hydroxydecanoyl-CoA. (S)-Hydroxydecanoyl-CoA <=> trans-Dec-2-enoyl-CoA + H2O (R04744, EC 4.2.1.17). Catalysed by enoyl-CoA hydratase: KALB_3289, KALB_8280, KALB_7491; 3-hydroxyacyl-CoA dehydrogenase / enoyl-CoA hydratase / 3-hydroxybutyryl-CoA epimerase: KALB_7733.
15) (S)-Hydroxydecanoyl-CoA <=> 3-Oxodecanoyl-CoA. Reaction R04743. No gene is listed for this step.
16) 3-Oxodecanoyl-CoA <=> Octanoyl-CoA + Acetyl-CoA. Octanoyl-CoA + Acetyl-CoA <=> CoA + 3-Oxodecanoyl-CoA (R03778, EC 2.3.1.16). Catalysed by acetyl-CoA acyltransferase: KALB_6813, KALB_2159.
17) Octanoyl-CoA => trans-Oct-2-enoyl-CoA. Octanoyl-CoA + FAD <=> trans-Oct-2-enoyl-CoA + FADH2 (R03777, EC 1.3.8.7, 1.3.8.8). Catalysed by acyl-CoA dehydrogenase: KALB_2680, KALB_4402, KALB_3222, KALB_6223, KALB_6224, KALB_5885, KALB_5116, KALB_3437, KALB_6789; long-chain-acyl-CoA dehydrogenase: KALB_6958.
18) trans-Oct-2-enoyl-CoA <=> (S)-3-Hydroxyoctanoyl-CoA. (S)-3-Hydroxyoctanoyl-CoA <=> trans-Oct-2-enoyl-CoA + H2O (R04746, EC 4.2.1.17). Catalysed by enoyl-CoA hydratase: KALB_3289, KALB_8280, KALB_7491; 3-hydroxyacyl-CoA dehydrogenase / enoyl-CoA hydratase / 3-hydroxybutyryl-CoA epimerase: KALB_7733.
19) (S)-3-Hydroxyoctanoyl-CoA <=> 3-Oxooctanoyl-CoA. (S)-3-Hydroxyoctanoyl-CoA + NAD+ <=> 3-Oxooctanoyl-CoA + NADH + H+ (R04745, EC 1.1.1.35). Catalysed by 3-hydroxyacyl-CoA dehydrogenase / enoyl-CoA hydratase / 3-hydroxybutyryl-CoA epimerase: KALB_7733.
20) 3-Oxooctanoyl-CoA <=> Hexanoyl-CoA + Acetyl-CoA. Hexanoyl-CoA + Acetyl-CoA <=> CoA + 3-Oxooctanoyl-CoA (R04747, EC 2.3.1.16). Catalysed by acetyl-CoA acyltransferase: KALB_6813, KALB_2159.
21) Hexanoyl-CoA => trans-Hex-2-enoyl-CoA. Hexanoyl-CoA + FAD <=> trans-Hex-2-enoyl-CoA + FADH2 (R04751, EC 1.3.8.7, 1.3.8.8). Catalysed by acyl-CoA dehydrogenase: KALB_2680, KALB_4402, KALB_3222, KALB_6223, KALB_6224, KALB_5885, KALB_5116, KALB_3437, KALB_6789; long-chain-acyl-CoA dehydrogenase: KALB_6958.
22) trans-Hex-2-enoyl-CoA <=> (S)-Hydroxyhexanoyl-CoA. (S)-Hydroxyhexanoyl-CoA <=> trans-Hex-2-enoyl-CoA + H2O (R04749, EC 4.2.1.17). Catalysed by enoyl-CoA hydratase: KALB_3289, KALB_8280, KALB_7491; 3-hydroxyacyl-CoA dehydrogenase / enoyl-CoA hydratase / 3-hydroxybutyryl-CoA epimerase: KALB_7733.
23) (S)-Hydroxyhexanoyl-CoA <=> 3-Oxohexanoyl-CoA. (S)-Hydroxyhexanoyl-CoA + NAD+ <=> 3-Oxohexanoyl-CoA + NADH + H+ (R04748, EC 1.1.1.35). Catalysed by 3-hydroxyacyl-CoA dehydrogenase / enoyl-CoA hydratase / 3-hydroxybutyryl-CoA epimerase: KALB_7733.
24) 3-Oxohexanoyl-CoA <=> Butanoyl-CoA + Acetyl-CoA. Acetyl-CoA + Butanoyl-CoA <=> CoA + 3-Oxohexanoyl-CoA (R01177, EC 2.3.1.16, 2.3.1.9). Catalysed by acetyl-CoA C-acetyltransferase: KALB_6381, KALB_7546, KALB_3392, KALB_3397, KALB_838, KALB_1927, KALB_7732, KALB_8678; acetyl-CoA acyltransferase: KALB_6813, KALB_2159.
25) Butanoyl-CoA => Crotonoyl-CoA. Butanoyl-CoA + FAD <=> FADH2 + Crotonoyl-CoA (R01175, EC 1.3.8.7). Catalysed by acyl-CoA dehydrogenase: KALB_2680, KALB_4402, KALB_3222, KALB_6223, KALB_6224, KALB_5885, KALB_5116, KALB_3437, KALB_6789.
26) Crotonoyl-CoA <=> (S)-3-Hydroxybutanoyl-CoA. (S)-3-Hydroxybutanoyl-CoA <=> Crotonoyl-CoA + H2O (R03026, EC 4.2.1.17). Catalysed by enoyl-CoA hydratase: KALB_3289, KALB_8280, KALB_7491; 3-hydroxyacyl-CoA dehydrogenase / enoyl-CoA hydratase / 3-hydroxybutyryl-CoA epimerase: KALB_7733.
27) (S)-3-Hydroxybutanoyl-CoA <=> Acetoacetyl-CoA. (S)-3-Hydroxybutanoyl-CoA + NAD+ <=> Acetoacetyl-CoA + NADH + H+ (R01975, EC 1.1.1.35). Catalysed by 3-hydroxyacyl-CoA dehydrogenase / enoyl-CoA hydratase / 3-hydroxybutyryl-CoA epimerase: KALB_7733.
28) Acetoacetyl-CoA <=> Acetyl-CoA. 2 Acetyl-CoA <=> CoA + Acetoacetyl-CoA (R00238, EC 2.3.1.16, 2.3.1.9). Catalysed by acetyl-CoA C-acetyltransferase: KALB_6381, KALB_7546, KALB_3392, KALB_3397, KALB_838, KALB_1927, KALB_7732, KALB_8678; acetyl-CoA acyltransferase: KALB_6813, KALB_2159.

## Further reactions
- Hexadecanoic acid <=> Palmitoyl-CoA. ATP + Hexadecanoic acid + CoA <=> AMP + Palmitoyl-CoA + Diphosphate (R01280, EC 6.2.1.3). Catalysed by long-chain-fatty-acid---CoA ligase: KALB_3209, KALB_3401, KALB_6198, KALB_1984, KALB_8356, KALB_7823, KALB_2222, KALB_7698.
- (S)-3-Hydroxybutanoyl-CoA <=> (R)-3-Hydroxybutanoyl-CoA (R03276, EC 5.1.2.3). Catalysed by 3-hydroxyacyl-CoA dehydrogenase / enoyl-CoA hydratase / 3-hydroxybutyryl-CoA epimerase: KALB_7733.
- Glutaryl-CoA => Crotonoyl-CoA. Glutaryl-CoA + FAD <=> FADH2 + Crotonoyl-CoA + CO2 (R02487, EC 1.3.8.6). Catalysed by glutaryl-CoA dehydrogenase: KALB_2838, KALB_6199, KALB_2689.
- Primary alcohol <=> Aldehyde. Primary alcohol + NAD+ <=> Aldehyde + NADH + H+ (R00623, EC 1.1.1.1). Catalysed by S-(hydroxymethyl)glutathione dehydrogenase / alcohol dehydrogenase: KALB_3416.
- Aldehyde <=> Fatty acid. Aldehyde + NAD+ + H2O <=> Fatty acid + NADH + H+ (R00631, EC 1.2.1.3). Catalysed by aldehyde dehydrogenase (NAD+): KALB_3418, KALB_1233, KALB_4726, KALB_8010, KALB_1533.
- Fatty acid => alpha-Hydroxy fatty acid. [Reduced NADPH---hemoprotein reductase] + Fatty acid + Oxygen <=> alpha-Hydroxy fatty acid + [Oxidized NADPH---hemoprotein reductase] + H2O (R04121, EC 1.14.14.1). Catalysed by cytochrome P450 / NADPH-cytochrome P450 reductase: KALB_657.
- Oxidized rubredoxin => Reduced rubredoxin. 2 Reduced rubredoxin + NAD+ + H+ <=> 2 Oxidized rubredoxin + NADH (R02000, EC 1.18.1.3). Catalysed by 3-phenylpropionate/trans-cinnamate dioxygenase ferredoxin reductase component: KALB_1398, KALB_3167.

The pathway described above: Fatty acid degradation - Kutzneria albida
KEGG pathway kal00071
Class: Metabolism > Lipid metabolism

## Modules complete in this genome
- beta-Oxidation, acyl-CoA synthesis (M00086)
- beta-Oxidation (M00087)
